One subsystem of AGORA2 Pseudomonas aeruginosa PA7, a genome-scale metabolic model of Pseudomonas aeruginosa PA7, version 2.01: 35 reactions and 56 genes.
Reactions are grouped by the subsystem they have in other AGORA2 strains.

1. acetyl-CoA C-acyltransferase (butanoyl-CoA) (r), EC 2.3.1.16
   Acetyl-CoA + Butanoyl-CoA ⇌ 3-Oxohexanoyl-CoA + Coenzyme A  (cytoplasm)
   Genes: PSPA7_RS16940 or PSPA7_RS26285 or PSPA7_RS05625 or PSPA7_RS15650 or PSPA7_RS10265 or PSPA7_RS07990 or PSPA7_RS12820 or fadA or WP_012077515.1 or WP_012075519.1 or WP_012074476.1 or PSPA7_RS10265 or PSPA7_RS20750 or B7D75_RS14970 or PSPA7_RS07405 or WP_012076215.1 or WP_012073867.1 or PSPA7_RS12820 or PSPA7_RS07990 or PSPA7_RS05625 or WP_012074819.1 or WP_012074730.1 or PSPA7_RS16940 or PSPA7_RS26285

2. acetyl-CoA C-acyltransferase (hexanoyl-CoA) (r), EC 2.3.1.16
   Acetyl-CoA + Hexanoyl-CoA (n-C6:0CoA) ⇌ 3-Oxooctanoyl-CoA + Coenzyme A  (cytoplasm)
   Genes: PSPA7_RS10265 or PSPA7_RS12820 or PSPA7_RS07990 or fadA or PSPA7_RS16940 or PSPA7_RS26285 or PSPA7_RS05625 or PSPA7_RS15650

3. acetyl-CoA C-acyltransferase (octanoyl-CoA) (r), EC 2.3.1.16
   Acetyl-CoA + Octanoyl-CoA (n-C8:0CoA) ⇌ 3-Oxodecanoyl-CoA + Coenzyme A  (cytoplasm)
   Genes: fadA or PSPA7_RS10265 or PSPA7_RS12820 or PSPA7_RS07990 or PSPA7_RS05625 or PSPA7_RS15650 or PSPA7_RS16940 or PSPA7_RS26285

4. acetyl-CoA C-acyltransferase (decanoyl-CoA) (r), EC 2.3.1.16
   Acetyl-CoA + Decanoyl-CoA (n-C10:0CoA) ⇌ 3-Oxododecanoyl-CoA + Coenzyme A  (cytoplasm)
   Genes: PSPA7_RS16940 or PSPA7_RS26285 or PSPA7_RS15650 or PSPA7_RS05625 or PSPA7_RS10265 or PSPA7_RS12820 or PSPA7_RS07990 or fadA

5. acetyl-CoA C-acyltransferase (dodecanoyl-CoA) (r), EC 2.3.1.16
   Acetyl-CoA + Dodecanoyl-CoA (n-C12:0CoA) ⇌ 3-Oxotetradecanoyl-CoA + Coenzyme A  (cytoplasm)
   Genes: fadA or PSPA7_RS12820 or PSPA7_RS07990 or PSPA7_RS10265 or PSPA7_RS15650 or PSPA7_RS05625 or PSPA7_RS26285 or PSPA7_RS16940

6. acetyl-CoA C-acyltransferase (tetradecanoyl-CoA) (r), EC 2.3.1.16
   Acetyl-CoA + Tetradecanoyl-CoA (n-C14:0CoA) ⇌ 3-oxopalmitoyl-CoA(4-) + Coenzyme A  (cytoplasm)
   Genes: PSPA7_RS15650 or PSPA7_RS05625 or PSPA7_RS16940 or PSPA7_RS26285 or fadA or PSPA7_RS10265 or PSPA7_RS07990 or PSPA7_RS12820

7. O-Acylcarnitine acylhydrolase
   Water + O-Acylcarnitine ⇌ R total + L-Carnitine + proton  (cytoplasm)
   Genes: WP_012075011.1

8. Carnitine:NAD+ 3-oxidoreductase
   L-Carnitine + Nicotinamide adenine dinucleotide ⇌ 3-Dehydrocarnitine + proton + Nicotinamide adenine dinucleotide - reduced  (cytoplasm)
   Genes: PSPA7_RS29430

9. Acetyl Coenzyme A Carboxylase, EC 6.4.1.2
   Acetyl-CoA + ATP + Bicarbonate → ADP + proton + Malonyl-CoA + hydrogenphosphate  (cytoplasm)
   Genes: PSPA7_RS02840 or PSPA7_RS14940 or PSPA7_RS02835

10. Malonyl Coenzyme A-Acp Transacylase, EC 2.3.1.85
   acyl carrier protein + Malonyl-CoA ⇌ Coenzyme A + Malonyl-[acyl-carrier protein]  (cytoplasm)
   Genes: WP_012075174.1 or PSPA7_RS10495 or PSPA7_RS01400

11. acetyl-[acyl-carrier-protein]: malonateS-[acyl-carrier-protein]transferase
   Malonate + Acetyl-ACP ⇌ Acetate + Malonyl-[acyl-carrier protein]  (cytoplasm)
   Genes: WP_012076358.1

12. Acylcoa Hydrolase, Cis, Cis-11, 14-Eicosadienoyl Coenzyme A
   cis,cis-11,14-eicosadienoyl-CoA + Water → Coenzyme A + Cis,Cis-11,14-Eicosadienoic Acid + proton  (cytoplasm)
   Genes: PSPA7_RS07210 or fghA

13. (13Z,16Z)-Docosadi-13,16-enoyl-CoA hydrolase
   (13Z,16Z)-Docosadi-13,16-enoyl-CoA + Water ⇌ Coenzyme A + 13,16-Docosadienoic acid + 2 proton  (cytoplasm)
   Genes: fghA or PSPA7_RS07210

14. fatty-acyl-ACP hydrolase, EC 3.1.2.21
   Water + Octanoyl-ACP (n-C8:0ACP) → acyl carrier protein + proton + octanoate (n-C8:0)  (cytoplasm)
   Genes: PSPA7_RS07210 or fghA

15. Acetyl Coenzyme A Acp Transacylase, EC 2.3.1.38
   acyl carrier protein + Acetyl-CoA ⇌ Acetyl-ACP + Coenzyme A  (cytoplasm)
   Genes: ((PSPA7_RS10510 or PSPA7_RS28220) and (PSPA7_RS08765 or PSPA7_RS20370 or PSPA7_RS20900)) or WP_033999374.1 or WP_012074801.1

16. fatty-acyl-ACP hydrolase
   Decanoyl-ACP (n-C10:0ACP) + Water ⇌ acyl carrier protein + caprate + proton  (cytoplasm)
   Genes: fghA or PSPA7_RS07210

17. fatty-acid-CoA thioesterase (hexadecanoate), EC 3.1.2.2, 3.1.2.22
   Water + Palmitoyl-CoA (n-C16:0CoA) → Coenzyme A + proton + Hexadecanoate (n-C16:0)  (cytoplasm)
   Genes: WP_012077978.1

18. fatty-acid-CoA thioesterase (octadecanoate), EC 3.1.2.2
   Water + Stearoyl-CoA (n-C18:0CoA) → Coenzyme A + proton + octadecanoate (n-C18:0)  (cytoplasm)
   Genes: WP_012077978.1

19. fatty-acid-CoA thioesterase (octadecenoate)
   Water + Octadecenoyl-CoA (n-C18:1CoA) → Coenzyme A + proton + octadecenoate (n-C18:1)  (cytoplasm)
   Genes: WP_012077978.1

20. (R)-10-Hydroxystearate 10-hydro-lyase
   (R)-10-Hydroxystearate ⇌ Water + octadecenoate (n-C18:1)  (cytoplasm)
   Genes: PSPA7_RS10835

21. (3S)-3-Hydroxyacyl-CoA:NAD+ oxidoreductase
   (S)-3-Hydroxyacyl-CoA + Nicotinamide adenine dinucleotide ⇌ 3-Oxoacyl-CoA + proton + Nicotinamide adenine dinucleotide - reduced  (cytoplasm)
   Genes: WP_041025390.1 or PSPA7_RS29430 or WP_012076767.1 or WP_012076265.1 or WP_012077820.1 or PSPA7_RS28305 or PSPA7_RS16935 or PSPA7_RS17310 or PSPA7_RS12815 or WP_012074729.1 or PSPA7_RS10260 or PSPA7_RS21010 or WP_012076214.1

22. (S)-3-Hydroxybutanoyl-CoA:NADP+ oxidoreductase
   3-Hydroxybutanoyl-CoA + Nicotinamide adenine dinucleotide phosphate ⇌ Acetoacetyl-CoA + 2 proton + Nicotinamide adenine dinucleotide phosphate - reduced  (cytoplasm)
   Genes: PSPA7_RS17310 or PSPA7_RS29430 or WP_012077979.1

23. Palmitoyl Coenzyme A Hydrolase, EC 3.1.2.2
   Water + alpha-Linolenoyl-CoA → Coenzyme A + proton + alpha-linolenate  (cytoplasm)
   Genes: WP_012077978.1

24. Palmitoyl Coenzyme A Hydrolase, EC 3.1.2.2
   Water + timnodonyl coenzyme A → Coenzyme A + proton + timnodonic acid C20:5, n-3  (cytoplasm)
   Genes: WP_012077978.1

25. Palmitoyl Coenzyme A Hydrolase, EC 3.1.2.2
   clupanodonyl CoA + Water → clupanodonic acid + Coenzyme A + proton  (cytoplasm)
   Genes: fghA or PSPA7_RS07210

26. Palmitoyl Coenzyme A Hydrolase, EC 3.1.2.2
   cervonyl coenzyme A + Water → Coenzyme A + cervonic acid, C22:6 n-3 + proton  (cytoplasm)
   Genes: WP_012077978.1

27. Palmitoyl Coenzyme A Hydrolase, EC 3.1.2.2
   11Z,14Z,17Z-Eicosatrienoyl Coenzyme A + Water → 11,14,17-Eicosatrienoic acid + Coenzyme A + proton  (cytoplasm)
   Genes: PSPA7_RS07210 or fghA

28. Palmitoyl Coenzyme A Hydrolase, EC 3.1.2.2
   Water + linoleic coenzyme A → Coenzyme A + proton + linoleate  (cytoplasm)
   Genes: WP_012077978.1

29. Palmitoyl Coenzyme A Hydrolase, EC 3.1.2.2
   Water + gamma-linolenoyl-CoA(4-) → Coenzyme A + proton + gamma-linolenate  (cytoplasm)
   Genes: WP_012077978.1

30. Palmitoyl Coenzyme A Hydrolase, EC 3.1.2.2
   dihomo-gamma-linolenyl coenzyme A + Water → Coenzyme A + dihomo-gamma-linolenic acid (n-6) + proton  (cytoplasm)
   Genes: WP_012077978.1

31. Palmitoyl Coenzyme A Hydrolase, EC 3.1.2.2
   arachidonoyl-CoA(4-) + Water → arachidonate + Coenzyme A + proton  (cytoplasm)
   Genes: WP_012077978.1

32. Palmitoyl Coenzyme A Hydrolase, EC 3.1.2.2
   adrenyl coenzyme A + Water → adrenic acid + Coenzyme A + proton  (cytoplasm)
   Genes: fghA or PSPA7_RS07210

33. (9Z,11E,15Z)-(13S)-hydroperoxyoctadeca-9,11,15-trienoate 12,13-hydro-lyase [(9Z,15Z)-(13S)-12,13-epoxyoctadeca-9,11,15-trienoate... <Preview truncated at 128 characters>
   (9Z,11E,14Z)-(13S)-13-Hydroperoxyoctadeca-9,11,14-trienoic acid ⇌ (9Z,15Z)-(13S)-12,13-Epoxyoctadeca-9,11,15-trienoic acid + Water  (cytoplasm)
   Genes: B7D75_RS20920

34. Palmitoyl-CoA:retinol O-acyltransferase
   O2 + Palmitoyl-CoA (n-C16:0CoA) + All-trans-Retinol → Retinyl Palmitate + Coenzyme A + Water  (cytoplasm)
   Genes: PSPA7_RS22285 or WP_012076987.1

35. (5-Glutamyl)-Peptide:Amino-Acid 5-Glutamyltransferase Arachidonic Acid Metabolism, EC 3.4.19.14
   Water + leukotriene C4(2-) ⇌ L-glutamate + Leukotriene D4  (cytoplasm)
   Genes: WP_041025439.1 or WP_023442573.1

Subsystem: Fatty acid oxidation